S-adenosyl-L-methionine biosynthesis in Gryllotalpicola protaetiae

Class: Amino-acid biosynthesis. Proteins placed by automatic annotation (unreviewed entries).

Sub-pathway: S-adenosyl-L-methionine from L-methionine
Step 1 of 1: methionine adenosyltransferase (EC 2.5.1.6). Genes: metK (D7I44_16290, A0A387BVQ3)
  L-methionine + ATP + H2O = S-adenosyl-L-methionine + phosphate + diphosphate [RHEA:21080]
